Synthesis and degradation of ketone bodies in Alteromonas sp. (strain SN2)
Subsystem of Path2Models BMID000000141450, a genome-scale metabolic model of Alteromonas sp. (strain SN2). It holds 4 reactions and 8 genes.
The model assigns no subsystems; reactions are grouped by the KEGG pathway of their KEGG reaction, so a group may be only a fragment of its pathway. Arrows are two-way because the pipeline did not curate directions.

1. (R)-3-Hydroxybutanoate:NAD+ oxidoreductase, EC 1.1.1.30
   (R)-3-hydroxybutanoate + NAD(+) <=> H(+) + NADH(2-) + acetoacetate  (intracellular)
   Genes: AMBT_RS11295 or MetaCyc_GHV1_2317_MONOMER

2. (S)-3-hydroxy-3-methylglutaryl-CoA acetoacetate-lyase (acetyl-CoA-forming), EC 4.1.3.4
   acetoacetate + acetyl-CoA(4-) <=> (3S)-3-hydroxy-3-methylglutaryl-CoA(5-)  (intracellular)
   Genes: AMBT_RS10075 or MetaCyc_GHV1_2063_MONOMER

3. succinyl-CoA:acetoacetate CoA-transferase, EC 2.8.3.5
   acetoacetate + succinyl-CoA(5-) <=> acetoacetyl-CoA(4-) + succinate(2-)  (intracellular)
   Genes: AMBT_RS07680 or AMBT_RS07685

4. Acetyl-CoA:acetyl-CoA C-acetyltransferase, EC 2.3.1.16, 2.3.1.9
   CoA + acetoacetyl-CoA(4-) <=> 2 acetyl-CoA(4-)  (intracellular)
   Genes: AMBT_RS06395 or AMBT_RS10045

Genes: AMBT_RS06395, AMBT_RS10045, AMBT_RS10075, MetaCyc_GHV1_2063_MONOMER, AMBT_RS11295, MetaCyc_GHV1_2317_MONOMER, AMBT_RS07680, AMBT_RS07685